Organism: Blastomonas ursincola. Proteins placed by automatic annotation (unreviewed entries).

Sub-pathway: sirohydrochlorin from precorrin-2
Step 1 of 1: precorrin-2 dehydrogenase (EC 1.3.1.76). Genes: FG486_15900 (A0A7V8RG86)
  precorrin-2 + NAD(+) = sirohydrochlorin + NADH + 2 H(+) [RHEA:15613]

Not placed at a step:
Other members. Genes: cobA (FG486_05365, A0A7V8RC67)

Pathway: siroheme biosynthesis (porphyrin-containing compound metabolism) in Blastomonas ursincola.
